Peptidyl-diphthamide biosynthesis in Phyllostomus discolor

Class: Protein modification. Proteins placed by automatic annotation (unreviewed entries).

Member: diphthine--ammonia ligase (EC 6.3.1.14). Genes: DPH6 (A0A6J2L8R8)
  diphthine-[translation elongation factor 2] + NH4(+) + ATP = diphthamide-[translation elongation factor 2] + AMP + diphosphate + H(+) [RHEA:19753]
Member: 2-(3-amino-3-carboxypropyl)histidine synthase (EC 2.5.1.108). Genes: DPH1 (A0A6J2M997)
  L-histidyl-[translation elongation factor 2] + S-adenosyl-L-methionine = 2-[(3S)-amino-3-carboxypropyl]-L-histidyl-[translation elongation factor 2] + S-methyl-5'-thioadenosine + H(+) [RHEA:36783]
Member: diphthine methyl ester synthase (EC 2.1.1.314). Genes: DPH5 (A0A6J2KU42)
  2-[(3S)-amino-3-carboxypropyl]-L-histidyl-[translation elongation factor 2] + 4 S-adenosyl-L-methionine = diphthine methyl ester-[translation elongation factor 2] + 4 S-adenosyl-L-homocysteine + 3 H(+) [RHEA:42652]
Other members. Genes: DPH2 (A0A6J2LPN4)
